DTTP biosynthesis in Metschnikowia bicuspidata

Class: Pyrimidine metabolism. Proteins placed by automatic annotation (unreviewed entries).

Member: thymidylate synthase (EC 2.1.1.45). Genes: METBISCDRAFT_26021 (A0A4V1J3H4)
  dUMP + (6R)-5,10-methylene-5,6,7,8-tetrahydrofolate = 7,8-dihydrofolate + dTMP [RHEA:12104]
